Lipid IV(A) biosynthesis in Proteus mirabilis HI4320

Class: Glycolipid biosynthesis. Proteins placed by automatic annotation (unreviewed entries).

Sub-pathway: lipid IV(A) from (3R)-3-hydroxytetradecanoyl-[acyl-carrier-protein] and UDP-N-acetyl-alpha-D-glucosamine
Step 3 of 6: UDP-3-O-(3-hydroxymyristoyl)glucosamine N-acyltransferase (EC 2.3.1.191). Genes: lpxD (PMI2275, B4F260)
  a UDP-3-O-[(3R)-3-hydroxyacyl]-alpha-D-glucosamine + a (3R)-hydroxyacyl-[ACP] = a UDP-2-N,3-O-bis[(3R)-3-hydroxyacyl]-alpha-D-glucosamine + holo-[ACP] + H(+) [RHEA:53836]
  UDP-3-O-[(3R)-3-hydroxytetradecanoyl]-alpha-D-glucosamine + (3R)-hydroxytetradecanoyl-[ACP] = UDP-2-N,3-O-bis[(3R)-3-hydroxytetradecanoyl]-alpha-D-glucosamine + holo-[ACP] + H(+) [RHEA:17817]
Step 5 of 6: lipid-A-disaccharide synthase (EC 2.4.1.182). Genes: lpxB (PMI2272, B4F257)
  a lipid X + a UDP-2-N,3-O-bis[(3R)-3-hydroxyacyl]-alpha-D-glucosamine = a lipid A disaccharide + UDP + H(+) [RHEA:67828]
  2-N,3-O-bis[(3R)-3-hydroxytetradecanoyl]-alpha-D-glucosaminyl 1-phosphate + UDP-2-N,3-O-bis[(3R)-3-hydroxytetradecanoyl]-alpha-D-glucosamine = lipid A disaccharide (E. coli) + UDP + H(+) [RHEA:22668]
